Myo-inositol biosynthesis

Organism: Lolium perenne
Source: Plant Reactome R-LPR-1119378; GO: inositol biosynthetic process (GO:0006021)

Inferred computationally, by protein orthology, from the curated rice pathway; names of forms and residue numbers follow that pathway's proteins.

Part of: Secondary metabolism

Steps:

1. Conversion of Glu-6P into Inositol-3P
Glc6P -> I3P
Takes place in: cytosol
Catalysed by: LOC127297077, inositol-3-phosphate synthase activity (EC 5.5.1.4)
Where:
  Glc6P = D-glucopyranose 6-phosphate
  I3P = 1D-myo-inositol 3-phosphate
Leads on, in another pathway, to: Conversion of Inositol-3P into InsP2 (in Phytic acid biosynthesis (lipid-independent))

Participating genes (1): LOC127297077